A KEGG organism pathway
Organism: Neomoorella thermoacetica DSM 2955 (Prokaryotes > Bacteria > Clostridia > Neomoorella)
Derived from the reference map by orthology, which does not show that the pathway is active here.

## Reaction sequence 1 (genes listed for only part of it)
1. CO2 + D-Ribulose 1,5-bisphosphate => 3-Phospho-D-glycerate. Reaction R00024. No gene is listed for this step.
2. 3-Phospho-D-glycerate => 3-Phospho-D-glyceroyl phosphate. ATP + 3-Phospho-D-glycerate <=> ADP + 3-Phospho-D-glyceroyl phosphate (R01512, EC 2.7.2.3). Catalysed by phosphoglycerate kinase: pgk (MOTHA_c02760).
3. 3-Phospho-D-glyceroyl phosphate => D-Glyceraldehyde 3-phosphate. D-Glyceraldehyde 3-phosphate + Orthophosphate + NAD+ <=> 3-Phospho-D-glyceroyl phosphate + NADH + H+ (R01061, EC 1.2.1.12). Catalysed by glyceraldehyde 3-phosphate dehydrogenase (phosphorylating): gap (MOTHA_c02750).
4. D-Glyceraldehyde 3-phosphate <=> Glycerone phosphate (R01015, EC 5.3.1.1). Catalysed by triosephosphate isomerase (TIM): tpiA (MOTHA_c02770).
5. D-Glyceraldehyde 3-phosphate + Glycerone phosphate => D-Fructose 1,6-bisphosphate. D-Fructose 1,6-bisphosphate <=> Glycerone phosphate + D-Glyceraldehyde 3-phosphate (R01068, EC 4.1.2.13). Catalysed by fructose-bisphosphate aldolase, class II: fba (MOTHA_c25560).
6. D-Fructose 1,6-bisphosphate => D-Fructose 6-phosphate. Reaction R00762. No gene is listed for this step.
7. D-Fructose 6-phosphate + D-Glyceraldehyde 3-phosphate <=> D-Erythrose 4-phosphate + D-Xylulose 5-phosphate (R01067, EC 2.2.1.1). Catalysed by transketolase: tkt (MOTHA_c02480), dxs1 (MOTHA_c02490).
8. D-Erythrose 4-phosphate + Glycerone phosphate => Sedoheptulose 1,7-bisphosphate. Sedoheptulose 1,7-bisphosphate <=> Glycerone phosphate + D-Erythrose 4-phosphate (R01829, EC 4.1.2.13). Catalysed by fructose-bisphosphate aldolase, class II: fba.
9. From the product of step 7: D-Erythrose 4-phosphate + D-Fructose 6-phosphate => Sedoheptulose 7-phosphate + D-Glyceraldehyde 3-phosphate. Sedoheptulose 7-phosphate + D-Glyceraldehyde 3-phosphate <=> D-Erythrose 4-phosphate + D-Fructose 6-phosphate (R08575, EC 2.2.1.2). Catalysed by transaldolase: tal (MOTHA_c25540).
10. From the product of step 8: Sedoheptulose 1,7-bisphosphate => Sedoheptulose 7-phosphate. Reaction R01845. No gene is listed for this step.
11. Sedoheptulose 7-phosphate + D-Glyceraldehyde 3-phosphate <=> D-Ribose 5-phosphate + D-Xylulose 5-phosphate (R01641, EC 2.2.1.1). Catalysed by transketolase: tkt, dxs1.
12. D-Ribose 5-phosphate <=> D-Ribulose 5-phosphate (R01056, EC 5.3.1.6). Catalysed by ribose 5-phosphate isomerase B: ywlF (MOTHA_c25430).
13. From the product of step 11: D-Xylulose 5-phosphate => D-Ribulose 5-phosphate. D-Ribulose 5-phosphate <=> D-Xylulose 5-phosphate (R01529, EC 5.1.3.1). Catalysed by ribulose-phosphate 3-epimerase: rpe (MOTHA_c09560).
14. D-Ribulose 5-phosphate => D-Ribulose 1,5-bisphosphate. Reaction R01523. No gene is listed for this step.

## Further reactions
- Pyruvate => Phosphoenolpyruvate. ATP + Pyruvate + Orthophosphate <=> AMP + Phosphoenolpyruvate + Diphosphate (R00206, EC 2.7.9.1). Catalysed by pyruvate, orthophosphate dikinase: ppdK (MOTHA_c06460).
- Oxaloacetate => Phosphoenolpyruvate. ATP + Oxaloacetate <=> ADP + Phosphoenolpyruvate + CO2 (R00341, EC 4.1.1.49). Catalysed by phosphoenolpyruvate carboxykinase (ATP): pckA2 (MOTHA_c20070), pckA1 (MOTHA_c06730).

The pathway described above: Carbon fixation in photosynthetic organisms - Neomoorella thermoacetica DSM 2955
KEGG pathway mthz00710
Class: Metabolism > Energy metabolism
